Coenzyme metabolism > tetrahydrofolate metabolism > dihydrofolate synthetase
Pisum sativum, MapMan bin assignment (PLAZA 5.0)

Identifier: 7.5.4
Parent bin: Coenzyme metabolism > tetrahydrofolate metabolism

Genes assigned to this bin (1):
- Psat6g038640
